FAD biosynthesis in Humibacter ginsenosidimutans

Class: Cofactor biosynthesis. Proteins placed by automatic annotation (unreviewed entries).

Sub-pathway: FAD from FMN
Step 1 of 1: FAD synthase (EC 2.7.7.2); riboflavin kinase (EC 2.7.1.26). Genes: FPZ11_00235 (A0A5B8LY61)
  FMN + ATP + H(+) = FAD + diphosphate [RHEA:17237]
  riboflavin + ATP = FMN + ADP + H(+) [RHEA:14357]
